Organism: Paracoccus zhejiangensis. Proteins placed by automatic annotation (unreviewed entries).

Sub-pathway: AMP from IMP
Step 1 of 2: adenylosuccinate synthase (EC 6.3.4.4). Genes: purA (CX676_01975, A0A2H5EUU2)
  IMP + L-aspartate + GTP = N(6)-(1,2-dicarboxyethyl)-AMP + GDP + phosphate + 2 H(+) [RHEA:15753]
Step 2 of 2: adenylosuccinate lyase (EC 4.3.2.2). Genes: CX676_09330 (A0A2H5EYI6)
  (2S)-2-[5-amino-1-(5-phospho-beta-D-ribosyl)imidazole-4-carboxamido]succinate = 5-amino-1-(5-phospho-beta-D-ribosyl)imidazole-4-carboxamide + fumarate [RHEA:23920]
  N(6)-(1,2-dicarboxyethyl)-AMP = fumarate + AMP [RHEA:16853]

Pathway: AMP biosynthesis via de novo pathway (purine metabolism) in Paracoccus zhejiangensis.
